One subsystem of EMBL GEMs Microvirga flocculans ATCC BAA 817, a genome-scale metabolic model of Microvirga flocculans ATCC BAA 817: 3 reactions and 2 genes.
The model file names no subsystems; reactions are grouped by the subsystem or pathway that their identifiers have in BiGG, VMH, KEGG or MetaCyc, so a group may be only a fragment of its pathway.

1. D Fructose 1 phosphate D glyceraldehyde 3 phosphate lyase, EC 4.1.2.13
   D-Fructose 1-phosphate <=> Dihydroxyacetone phosphate + D-Glyceraldehyde  (cytosol)
   Genes: WP_027316469.1

2. Mannose 1 phosphate guanylyltransferase, EC 2.7.7.13
   GTP + H+ + D-Mannose 1-phosphate => GDP-D-mannose + Diphosphate  (cytosol)
   Genes: WP_027314542.1

3. D sorbitol dehydrogenase  D fructose producing, EC 1.1.1.15
   NAD+ + D-Sorbitol => D-Fructose + H+ + NADH  (cytosol)

Genes: WP_027316469.1, WP_027314542.1

Subsystem: Fructose and mannose metabolism